Cellular respiration > tricarboxylic acid cycle > succinate dehydrogenase complex > assembly > assembly factor (SDHAF4)
Durio zibethinus, MapMan bin assignment (PLAZA 5.0)

Identifier: 2.3.6.2.2
Parent bin: Cellular respiration > tricarboxylic acid cycle > succinate dehydrogenase complex > assembly

Genes assigned to this bin (1):
- Duzib205G1092
